D-alanine biosynthesis in Nocardia wallacei

Class: Amino-acid biosynthesis. Proteins placed by automatic annotation (unreviewed entries).

Sub-pathway: D-alanine from L-alanine
Step 1 of 1: alanine racemase (EC 5.1.1.1). Genes: alr (NWFMUON74_62920, A0A7G1KTL2)
  L-alanine = D-alanine [RHEA:20249]
